Heme O biosynthesis in Actinomycetospora corticicola

Class: Porphyrin-containing compound metabolism. Proteins placed by automatic annotation (unreviewed entries).

Sub-pathway: heme O from protoheme
Step 1 of 1: heme o synthase (EC 2.5.1.141). Genes: ctaB (BJ983_001527, A0A7Y9J4V7)
  heme b + (2E,6E)-farnesyl diphosphate + H2O = Fe(II)-heme o + diphosphate [RHEA:28070]
